One subsystem of Hypericibacter-adhaerens (paromita98/RECONSTRUCTION-OF-GENOME-SCALE-METABOLIC-MODEL), a genome-scale metabolic model of Hypericibacter adhaerens: 5 reactions and 2 genes.

reaction | equation | compartment | EC | gene rule | PMID
Glycerone phosphate phosphohydrolase (alkaline optimum) | H2O + Glycerone-phosphate → Phosphate + Glycerone | cytosol | 3.1.3.2 | NZ_CP042582_1_3743308_3743949 or NZ_CP042582_1_4198372_4200036 | -
thiamin monophosphate phosphohydrolase | H2O + Thiamine phosphate → Phosphate + Thiamin | cytosol | 3.1.3.2 | NZ_CP042582_1_3743308_3743949 or NZ_CP042582_1_4198372_4200036 | -
4-Nitrophenyl phosphate phosphohydrolase | H2O + 4-Nitrophenyl phosphate → Phosphate + PNP | cytosol | 3.1.3.2 | NZ_CP042582_1_3743308_3743949 or NZ_CP042582_1_4198372_4200036 | -
2-Amino-4-hydroxy-6-(erythro-1,2,3-trihydroxypropyl) dihydropteridine triphosphate phosphohydrolase (alkaline optimum) | 3 H2O + 7,8-Dihydroneopterin 3'-triphosphate → 3 Phosphate + 2 H+ + Dihydroneopterin | cytosol | 3.1.3.2, 3.1.3.1 | NZ_CP042582_1_3743308_3743949 or NZ_CP042582_1_4198372_4200036 | -
alkaline phosphatase | H2O + ethylphosphate → Phosphate + Ethanol | cytosol | 3.1.3.2, 3.1.3.1 | NZ_CP042582_1_3743308_3743949 or NZ_CP042582_1_4198372_4200036 | -

Subsystem: diethylphosphate degradation